RNA processing > RNA modification > tRNA methylation > tRNA guanosine-methyltransferase (TRM1)
Anthoceros agrestis, MapMan bin assignment (PLAZA 5.0)

Identifier: 16.5.7.6
Parent bin: RNA processing > RNA modification > tRNA methylation

Genes assigned to this bin (1):
- AagrBONN_evm.TU.Sc2ySwM_344.1885
